External stimuli response > temperature > cold response > cold sensor (COLD1)
Populus trichocarpa, MapMan bin assignment (PLAZA 5.0)

Identifier: 26.4.3.1
Parent bin: External stimuli response > temperature > cold response

Genes assigned to this bin (2):
- LOC7465629 (GPCR-type G protein 2)
- Potri.019G042201
